Organism: Candidatus Rhodoluna planktonica. Proteins placed by automatic annotation (unreviewed entries).

Sub-pathway: L-histidine from 5-phospho-alpha-D-ribose 1-diphosphate
Step 1 of 9: ATP phosphoribosyltransferase (EC 2.4.2.17). Genes: hisG (A4Z71_03615, A0A1D9DZ69)
  1-(5-phospho-beta-D-ribosyl)-ATP + diphosphate = 5-phospho-alpha-D-ribose 1-diphosphate + ATP [RHEA:18473]
Step 2 of 9: phosphoribosyl-ATP diphosphatase (EC 3.6.1.31). Genes: hisE (A4Z71_03610, A0A1D9DZ43)
  1-(5-phospho-beta-D-ribosyl)-ATP + H2O = 1-(5-phospho-beta-D-ribosyl)-5'-AMP + diphosphate + H(+) [RHEA:22828]
Step 3 of 9: phosphoribosyl-AMP cyclohydrolase (EC 3.5.4.19); phosphoribosyl-ATP diphosphatase (EC 3.6.1.31). Genes: A4Z71_03625 (A0A1D9DZ40)
  1-(5-phospho-beta-D-ribosyl)-5'-AMP + H2O = 1-(5-phospho-beta-D-ribosyl)-5-[(5-phospho-beta-D-ribosylamino)methylideneamino]imidazole-4-carboxamide [RHEA:20049]
  1-(5-phospho-beta-D-ribosyl)-ATP + H2O = 1-(5-phospho-beta-D-ribosyl)-5'-AMP + diphosphate + H(+) [RHEA:22828]
Step 4 of 9: 1-(5-phosphoribosyl)-5-[(5-phosphoribosylamino)methylideneamino]imidazole-4-carboxamide isomerase (EC 5.3.1.16). Genes: hisA (A4Z71_04445, A0A1D9DZH5)
  1-(5-phospho-beta-D-ribosyl)-5-[(5-phospho-beta-D-ribosylamino)methylideneamino]imidazole-4-carboxamide = 5-[(5-phospho-1-deoxy-D-ribulos-1-ylimino)methylamino]-1-(5-phospho-beta-D-ribosyl)imidazole-4-carboxamide [RHEA:15469]
Step 5 of 9: imidazole glycerol-phosphate synthase (EC 4.3.2.10). Genes: hisF (A4Z71_03620, A0A1D9DZ46)
  5-[(5-phospho-1-deoxy-D-ribulos-1-ylimino)methylamino]-1-(5-phospho-beta-D-ribosyl)imidazole-4-carboxamide + L-glutamine = D-erythro-1-(imidazol-4-yl)glycerol 3-phosphate + 5-amino-1-(5-phospho-beta-D-ribosyl)imidazole-4-carboxamide + L-glutamate + H(+) [RHEA:24793]
Step 5 of 9: imidazole glycerol-phosphate synthase (EC 4.3.2.10); glutaminase (EC 3.5.1.2). Genes: hisH (A4Z71_04450, A0A1D9DZI0)
  5-[(5-phospho-1-deoxy-D-ribulos-1-ylimino)methylamino]-1-(5-phospho-beta-D-ribosyl)imidazole-4-carboxamide + L-glutamine = D-erythro-1-(imidazol-4-yl)glycerol 3-phosphate + 5-amino-1-(5-phospho-beta-D-ribosyl)imidazole-4-carboxamide + L-glutamate + H(+) [RHEA:24793]
  L-glutamine + H2O = L-glutamate + NH4(+) [RHEA:15889]
Step 6 of 9: imidazoleglycerol-phosphate dehydratase (EC 4.2.1.19). Genes: hisB (A4Z71_04455, A0A1D9DZJ8)
  D-erythro-1-(imidazol-4-yl)glycerol 3-phosphate = 3-(imidazol-4-yl)-2-oxopropyl phosphate + H2O [RHEA:11040]
Step 7 of 9: histidinol-phosphate transaminase (EC 2.6.1.9). Genes: hisC (A4Z71_04460, A0A1D9DZM2)
  L-histidinol phosphate + 2-oxoglutarate = 3-(imidazol-4-yl)-2-oxopropyl phosphate + L-glutamate [RHEA:23744]
Step 8 of 9: histidinol-phosphatase (EC 3.1.3.15). Genes: A4Z71_02070 (A0A1D9DYB1)
  L-histidinol phosphate + H2O = L-histidinol + phosphate [RHEA:14465]
Step 9 of 9: histidinol dehydrogenase (EC 1.1.1.23). Genes: A4Z71_04085 (A0A1D9E0Y8)
  L-histidinol + 2 NAD(+) + H2O = L-histidine + 2 NADH + 3 H(+) [RHEA:20641]

Pathway: L-histidine biosynthesis (amino-acid biosynthesis) in Candidatus Rhodoluna planktonica.
